USP34
Organism: Homo sapiens
Evidence: text mining, prediction, high-throughput screens or automatic expansion of pathway diagrams; not curated as such by hand
Identifier: Q70CQ2
Protein name: Ubiquitin carboxyl-terminal hydrolase 34

Text-mined or predicted regulation:
CSNK1E (Casein kinase I isoform epsilon) acts on USP34 [NetworKIN; PMID 17570479]
CSNK2A2 (Casein kinase II subunit alpha') acts on USP34 [NetworKIN; PMID 17570479]
Transcription factors without a cited paper, each regulates transcription of USP34: CEBPA, CTCF, E2F1, E2F4, EGR1, ESR1, ETS1, FOS, FOXA1, GATA2, HNF4A, STAT1 [PAZAR, DoRothEA confidence D]; CEBPG, GATA1, GLYR1, GTF2B, SOX11, ZNF589, ZNF644 [ReMap, DoRothEA confidence D]; GATA3 [HOCOMOCO, PAZAR, DoRothEA confidence C]; TP53 [PAZAR, ReMap, DoRothEA confidence B]; ZNF384 [ARACNe-GTEx, ReMap, DoRothEA confidence C]